A KEGG organism pathway
Organism: Neisseria weaveri (Prokaryotes > Bacteria > Betaproteobacteria > Neisseria)
Derived from the reference map by orthology, which does not show that the pathway is active here.

## Reaction sequence 1
(1) L-Aspartate => 4-Phospho-L-aspartate. ATP + L-Aspartate <=> ADP + 4-Phospho-L-aspartate (R00480, EC 2.7.2.4). Catalysed by aspartate kinase: lysC (SAMEA3174300_1275).
(2) 4-Phospho-L-aspartate => L-Aspartate 4-semialdehyde. L-Aspartate 4-semialdehyde + Orthophosphate + NADP+ <=> 4-Phospho-L-aspartate + NADPH + H+ (R02291, EC 1.2.1.11). Catalysed by aspartate-semialdehyde dehydrogenase: asd (SAMEA3174300_0644).
(3) L-Aspartate 4-semialdehyde => (2S,4S)-4-Hydroxy-2,3,4,5-tetrahydrodipicolinate. L-Aspartate 4-semialdehyde + Pyruvate <=> (2S,4S)-4-Hydroxy-2,3,4,5-tetrahydrodipicolinate + H2O (R10147, EC 4.3.3.7). Catalysed by 4-hydroxy-tetrahydrodipicolinate synthase: dapA (SAMEA3174300_1213).
(4) (2S,4S)-4-Hydroxy-2,3,4,5-tetrahydrodipicolinate => 2,3,4,5-Tetrahydrodipicolinate. 2,3,4,5-Tetrahydrodipicolinate + NAD+ + H2O <=> (2S,4S)-4-Hydroxy-2,3,4,5-tetrahydrodipicolinate + NADH + H+ (R04198, EC 1.17.1.8). Catalysed by 4-hydroxy-tetrahydrodipicolinate reductase: dapB (SAMEA3174300_1503). Alternatively: 2,3,4,5-Tetrahydrodipicolinate + NADP+ + H2O <=> (2S,4S)-4-Hydroxy-2,3,4,5-tetrahydrodipicolinate + NADPH + H+ (R04199, EC 1.17.1.8). Catalysed by 4-hydroxy-tetrahydrodipicolinate reductase: dapB.
(5) 2,3,4,5-Tetrahydrodipicolinate => N-Succinyl-2-L-amino-6-oxoheptanedioate. Succinyl-CoA + 2,3,4,5-Tetrahydrodipicolinate + H2O <=> CoA + N-Succinyl-2-L-amino-6-oxoheptanedioate (R04365, EC 2.3.1.117). Catalysed by 2,3,4,5-tetrahydropyridine-2,6-dicarboxylate N-succinyltransferase: dapD (SAMEA3174300_1499).
(6) N-Succinyl-2-L-amino-6-oxoheptanedioate <=> N-Succinyl-LL-2,6-diaminoheptanedioate. N-Succinyl-LL-2,6-diaminoheptanedioate + 2-Oxoglutarate <=> N-Succinyl-2-L-amino-6-oxoheptanedioate + L-Glutamate (R04475, EC 2.6.1.17). Catalysed by acetylornithine/N-succinyldiaminopimelate aminotransferase: argD (SAMEA3174300_0761); N-succinyldiaminopimelate aminotransferase: dapL (SAMEA3174300_0110).
(7) N-Succinyl-LL-2,6-diaminoheptanedioate => LL-2,6-Diaminoheptanedioate. N-Succinyl-LL-2,6-diaminoheptanedioate + H2O <=> Succinate + LL-2,6-Diaminoheptanedioate (R02734, EC 3.5.1.18). Catalysed by succinyl-diaminopimelate desuccinylase: dapE (SAMEA3174300_1155).
(8) LL-2,6-Diaminoheptanedioate <=> meso-2,6-Diaminoheptanedioate (R02735, EC 5.1.1.7). Catalysed by diaminopimelate epimerase: dapF (SAMEA3174300_0868).
(9) meso-2,6-Diaminoheptanedioate => L-Lysine. meso-2,6-Diaminoheptanedioate <=> L-Lysine + CO2 (R00451, EC 4.1.1.20). Catalysed by diaminopimelate decarboxylase: lysA_1 (SAMEA3174300_1645).

## Further reactions
  meso-2,6-Diaminoheptanedioate => UDP-N-acetylmuramoyl-L-alanyl-gamma-D-glutamyl-meso-2,6-diaminopimelate. ATP + UDP-N-acetylmuramoyl-L-alanyl-D-glutamate + meso-2,6-Diaminoheptanedioate <=> ADP + Orthophosphate + UDP-N-acetylmuramoyl-L-alanyl-gamma-D-glutamyl-meso-2,6-diaminopimelate (R02788, EC 6.3.2.13). Catalysed by UDP-N-acetylmuramoyl-L-alanyl-D-glutamate--2,6-diaminopimelate ligase: murE (SAMEA3174300_1595).
  UDP-N-acetylmuramoyl-L-alanyl-gamma-D-glutamyl-meso-2,6-diaminopimelate => UDP-N-acetylmuramoyl-L-alanyl-D-glutamyl-6-carboxy-L-lysyl-D-alanyl-D-alanine. ATP + UDP-N-acetylmuramoyl-L-alanyl-gamma-D-glutamyl-meso-2,6-diaminopimelate + D-Alanyl-D-alanine <=> ADP + Orthophosphate + UDP-N-acetylmuramoyl-L-alanyl-D-glutamyl-6-carboxy-L-lysyl-D-alanyl-D-alanine (R04617, EC 6.3.2.10). Catalysed by UDP-N-acetylmuramoyl-tripeptide--D-alanyl-D-alanine ligase: murF (SAMEA3174300_1592).
  L-Homoserine <=> L-Aspartate 4-semialdehyde. L-Homoserine + NAD+ <=> L-Aspartate 4-semialdehyde + NADH + H+ (R01773, EC 1.1.1.3). Catalysed by homoserine dehydrogenase: hom (SAMEA3174300_0409).
  L-Homoserine <=> L-Aspartate 4-semialdehyde. L-Homoserine + NADP+ <=> L-Aspartate 4-semialdehyde + NADPH + H+ (R01775, EC 1.1.1.3). Catalysed by homoserine dehydrogenase: hom.

This pathway is Lysine biosynthesis - Neisseria weaveri.
KEGG pathway nwe00300
Class: Metabolism > Amino acid metabolism

## Modules complete in this genome
  Lysine biosynthesis, succinyl-DAP pathway, aspartate => lysine (M00016)
